NAD Metabolism in Truepera radiovictrix DSM 17093
Subsystem of EMBL GEMs Truepera radiovictrix DSM 17093, a genome-scale metabolic model of Truepera radiovictrix DSM 17093. It holds 3 reactions and 2 genes.
The model file names no subsystems; reactions are grouped by the subsystem or pathway that their identifiers have in BiGG, VMH, KEGG or MetaCyc, so a group may be only a fragment of its pathway.

reaction | equation | compartment | EC | gene rule | PMID
PNP: Purine nucleoside phosphorylase | Phosphate + N Ribosylnicotinamide C11H15N2O5 <=> H+ + Nicotinamide + Alpha-D-Ribose 1-phosphate | cytosol | 2.4.2.1 | WP_013178174.1 or WP_013179125.1 | -
NP1: Nucleotide phosphatase | H+ + Nicotinate + Alpha-D-Ribose 1-phosphate => Phosphate + Nicotinate D-ribonucleoside | cytosol | 2.4.2.1 | WP_013179125.1 | -
NICRNS: Nicotinate D-ribonucleotide synthase (ATP) | ATP + Nicotinate D-ribonucleoside => ADP + H+ + Nicotinate D-ribonucleotide | cytosol | 2.7.1.173 | - | -

Genes: WP_013179125.1, WP_013178174.1